Terpenoid backbone biosynthesis in Thermosynechococcus elongatus BP 1
Subsystem of EMBL GEMs Thermosynechococcus elongatus BP 1, a genome-scale metabolic model of Thermosynechococcus elongatus BP 1. It holds 3 reactions and 2 genes.
The model file names no subsystems; reactions are grouped by the subsystem or pathway that their identifiers have in BiGG, VMH, KEGG or MetaCyc, so a group may be only a fragment of its pathway.

- 2-C-methyl-D-erythritol 2,4-cyclodiphosphate + NADPH => 1-hydroxy-2-methyl-2-(E)-butenyl 4-diphosphate + H2O + NADP+ in the cytosol. 2C-methyl-D-erythritol 2,4 cyclodiphosphate dehydratase, encoded by NP_681786.1.
- H+ + 1-hydroxy-2-methyl-2-(E)-butenyl 4-diphosphate + NADPH => Dimethylallyl diphosphate + H2O + NADP+ in the cytosol. 1-hydroxy-2-methyl-2-(E)-butenyl 4-diphosphate reductase (dmpp) (EC 1.17.1.2), encoded by NP_681832.1.
- H+ + 1-hydroxy-2-methyl-2-(E)-butenyl 4-diphosphate + NADPH => H2O + Isopentenyl diphosphate + NADP+ in the cytosol. 1-hydroxy-2-methyl-2-(E)-butenyl 4-diphosphate reductase (ipdp) (EC 1.17.1.2), encoded by NP_681832.1.